Linear furanocoumarin biosynthesis

Organism: Gossypium raimondii
Source: Plant Reactome R-GRA-1119353; GO: coumarin biosynthetic process (GO:0009805)

Inferred computationally, by protein orthology, from the curated rice pathway; names of forms and residue numbers follow that pathway's proteins.

Parent pathway: Secondary metabolism

Steps:

Step 1. umbelliferone+dimethylallyl-PP->demethylsuberosin+diphosphate
Equation: umbelliferone + DMAPP → demethylsuberosin + PPi
Compartment: cytosol
Catalyst: Prenyltransferase, prenyltransferase activity (EC 2.5.1)
Where:
  DMAPP = prenyl diphosphate
  Prenyltransferase = any of Homologues of TRAF-type zinc finger family protein (LOC_OS12G08070.1), Homologues of para-hydroxybenzoate--polyprenyltransferase (LOC_OS08G23320.1), LOC105795089
  Homologues of TRAF-type zinc finger family protein (LOC_OS12G08070.1) = any of LOC105785427, LOC105799582
  Homologues of para-hydroxybenzoate--polyprenyltransferase (LOC_OS08G23320.1) = any of LOC105762478, LOC105764160

Genes (5): LOC105762478, LOC105764160, LOC105785427, LOC105795089, LOC105799582